Methane degradation in Candida dubliniensis CD36

Class: Energy metabolism. Proteins placed by automatic annotation (unreviewed entries).

Member: alcohol oxidase (EC 1.1.3.13). Genes: Cd36_32890 (B9WMC7)
  a primary alcohol + O2 = an aldehyde + H2O2 [RHEA:19829]
